Hydrogen sulfide biosynthesis in Nocardia uniformis

Class: Sulfur metabolism. Proteins placed by automatic annotation (unreviewed entries).

Sub-pathway: sulfite from sulfate
Step 1 of 3: sulfate adenylyltransferase (EC 2.7.7.4); adenylyl-sulfate kinase (EC 2.7.1.25). Genes: cysC (HLB23_20485, A0A849C3N4)
  sulfate + ATP + H(+) = adenosine 5'-phosphosulfate + diphosphate [RHEA:18133]
  adenosine 5'-phosphosulfate + ATP = 3'-phosphoadenylyl sulfate + ADP + H(+) [RHEA:24152]
